A KEGG organism pathway
Organism: Mycobacterium pseudoshottsii (Prokaryotes > Bacteria > Actinomycetota > Mycobacterium)
Genes are placed on KEGG's reference pathway by orthology. The organism may not use every step.

Reactions:
- Dolichyl phosphate D-mannose + [Protein]-L-serine <=> Dolichyl phosphate + G13027 (R07620, EC 2.4.1.109). Catalysed by dolichyl-phosphate-mannose-protein mannosyltransferase: pmt (MPSD_46390).

The pathway described above: Other types of O-glycan biosynthesis - Mycobacterium pseudoshottsii
KEGG pathway mpse00514
Class: Metabolism > Glycan biosynthesis and metabolism

O-linked glycosylation is the attachment of monosaccharides to the hydroxyl groups of amino acids, mostly serine and threonine, and is found in eukaryotes, archaea and bacteria. O-glycans exhibit diverse types of modifications where the innermost monosaccharide is N-acetylgalactosamine (map00512), mannose in mammals (map00515), and others (this map) including N-acetylglucosamine, fucose, glucose, galactose, mannose in yeast and arabinose in plants.
